Organism: Arabidopsis thaliana
Source: MapMan bin assignment (Mercator4 X4, Ensembl Plants 39)

Genes assigned to this bin (2):
- ABCG14 (ATP-binding cassette 14)
- ABCG21 (ABC-2 type transporter family protein)

MapMan bin: Phytohormones > cytokinin > transport > ABCG-type cytokinin transporter
Identifier: 11.4.4.1
Parent bin: Phytohormones > cytokinin > transport
